Malonyl-CoA biosynthesis in Stieleria maiorica

Class: Lipid metabolism. Proteins placed by automatic annotation (unreviewed entries).

Sub-pathway: malonyl-CoA from acetyl-CoA
Step 1 of 1: biotin carboxylase (EC 6.3.4.14). Genes: accC (Mal15_41310, A0A5B9MFM5)
  N(6)-biotinyl-L-lysyl-[protein] + hydrogencarbonate + ATP = N(6)-carboxybiotinyl-L-lysyl-[protein] + ADP + phosphate + H(+) [RHEA:13501]
Step 1 of 1: acetyl-CoA carboxytransferase (EC 2.1.3.15). Genes: accD (Mal15_69400, A0A5B9MN59), accA (Mal15_62000, A0A5B9MQ27)
  N(6)-carboxybiotinyl-L-lysyl-[protein] + acetyl-CoA = N(6)-biotinyl-L-lysyl-[protein] + malonyl-CoA [RHEA:54728]
